A KEGG organism pathway
Organism: Vibrio sabulosilitoris MAO6
The steps and any description are KEGG's general ones. This genome's genes are matched to them by orthology.
Only part of this genome's gene assignments is listed here.

## Reactions
  Sedoheptulose 7-phosphate <=> D-glycero-beta-D-manno-Heptose 7-phosphate (R05645, EC 5.3.1.28). Catalysed by D-sedoheptulose 7-phosphate isomerase: lpcA (MAO6_11480).
  3-Deoxy-D-manno-octulosonate 8-phosphate => 3-Deoxy-D-manno-octulosonate. 3-Deoxy-D-manno-octulosonate 8-phosphate + H2O <=> 3-Deoxy-D-manno-octulosonate + Orthophosphate (R03350, EC 3.1.3.45). Catalysed by 3-deoxy-D-manno-octulosonate 8-phosphate phosphatase (KDO 8-P phosphatase): kdsC (MAO6_00670).
  Sedoheptulose 7-phosphate <=> D-glycero-alpha-D-manno-Heptose 7-phosphate (R09769, EC 5.3.1.28). Catalysed by D-sedoheptulose 7-phosphate isomerase: lpcA.
  N-Acetyl-alpha-D-glucosamine 1-phosphate => UDP-N-acetyl-alpha-D-glucosamine. UTP + N-Acetyl-alpha-D-glucosamine 1-phosphate <=> Diphosphate + UDP-N-acetyl-alpha-D-glucosamine (R00416, EC 2.7.7.23). Catalysed by bifunctional UDP-N-acetylglucosamine pyrophosphorylase / glucosamine-1-phosphate N-acetyltransferase: glmU (MAO6_03720).

This pathway is O-Antigen nucleotide sugar biosynthesis - Vibrio sabulosilitoris MAO6.
KEGG pathway vsb00541
Class: Metabolism > Glycan biosynthesis and metabolism
